A KEGG organism pathway
Organism: Agrilutibacter solisilvae (Prokaryotes > Bacteria > other Gammaproteobacteria > Agrilutibacter)
Derived from the reference map by orthology, which does not show that the pathway is active here.
Only part of this genome's gene assignments is listed here.

[Genes]
- gspD (I8J32_007720): general secretion pathway protein D [K02453]
- gspE (I8J32_007665): general secretion pathway protein E [K02454; EC 7.4.2.8]
- gspG (I8J32_007680): general secretion pathway protein G [K02456]
- I8J32_007685: GspH/FimT family pseudopilin [K02457]
- secA (I8J32_000935): preprotein translocase subunit SecA [K03070; EC 7.4.2.8]
- secB (I8J32_003965): preprotein translocase subunit SecB [K03071]
- secF (I8J32_010295): preprotein translocase subunit SecF [K03074]
- secG (I8J32_015530): preprotein translocase subunit SecG [K03075]
- ffh (I8J32_011010): signal recognition particle subunit SRP54 [K03106; EC 3.6.5.4]
- ftsY (I8J32_010220): fused signal recognition particle receptor [K03110]
- tatA (I8J32_004960): sec-independent protein translocase protein TatA [K03116]
- tatB (I8J32_004955): sec-independent protein translocase protein TatB [K03117]
- tatC (I8J32_004950): sec-independent protein translocase protein TatC [K03118]
- yajC (I8J32_010285): preprotein translocase subunit YajC [K03210]
- yidC (I8J32_004595): YidC/Oxa1 family membrane protein insertase [K03217]

This pathway is Bacterial secretion system - Agrilutibacter solisilvae.
KEGG pathway lsf03070
Class: Environmental Information Processing > Membrane transport
